RNA processing > pre-mRNA splicing > intron-lariat-RNA degrading > intron-lariat-RNA degrading enzyme (DBR1)
Zea mays, MapMan bin assignment (PLAZA 5.0)

Identifier: 16.2.8.1
Parent bin: RNA processing > pre-mRNA splicing > intron-lariat-RNA degrading

Genes assigned to this bin (1):
- LOC100285583 (uncharacterized LOC100285583)
